Organism: Saccharobesus litoralis. Proteins placed by automatic annotation (unreviewed entries).

Sub-pathway: glutaryl-CoA from L-lysine
Step 6 of 6: dihydrolipoyllysine-residue succinyltransferase (EC 2.3.1.61). Genes: C2869_02235 (A0A2S0VM94)
  N(6)-[(R)-dihydrolipoyl]-L-lysyl-[protein] + succinyl-CoA = N(6)-[(R)-S(8)-succinyldihydrolipoyl]-L-lysyl-[protein] + CoA [RHEA:15213]

Pathway: L-lysine degradation via saccharopine pathway (amino-acid degradation) in Saccharobesus litoralis.
